MapMan bin: Phytohormone action > signalling peptides > NCRP (non-cysteine-rich-peptide) category > CEP-peptide activity
Species: Panicum hallii
Database: MapMan bin assignment (PLAZA 5.0)
Identifier: 11.10.1.3
Parent bin: Phytohormone action > signalling peptides > NCRP (non-cysteine-rich-peptide) category
Child terms with annotated genes: Phytohormone action > signalling peptides > NCRP (non-cysteine-rich-peptide) category > CEP-peptide activity > CEP-precursor polypeptide (6); Phytohormone action > signalling peptides > NCRP (non-cysteine-rich-peptide) category > CEP-peptide activity > CEP-peptide receptor (CEPR) (3)

Phytohormone action > signalling peptides > NCRP (non-cysteine-rich-peptide) category > CEP-peptide activity > CEP-precursor polypeptide (6):
Pahal.2G292500 Pahal.2G292600 Pahal.4G019200 Pahal.6G236500 Pahal.9G439900 Pahal.9G439950

Phytohormone action > signalling peptides > NCRP (non-cysteine-rich-peptide) category > CEP-peptide activity > CEP-peptide receptor (CEPR) (3):
Pahal.3G509200, Pahal.5G070400, Pahal.8G075900
